Klebsiella_quasipneumoniae_IF1SW_P4 (RamanLab/Metabolic-Modelling-of-the-ISS-Microbiome): Amino sugar and nucleotide sugar metabolism
Organism: Klebsiella quasipneumoniae
3 reactions.
The model file names no subsystems; reactions are grouped by the subsystem or pathway that their identifiers have in BiGG, VMH, KEGG or MetaCyc, so a group may be only a fragment of its pathway.

1. UDP-N-acetyl-D-glucosamine 2-epimerase, EC 5.1.3.14, 3.2.1.183
   UDP + N-Acetyl-D-mannosamine => UDP-N-acetylglucosamine + H2O  (cytosol)

2. Phosphoenolpyruvate:UDP-N-acetyl-D-glucosamine 1-carboxyvinyl-transferase, EC 2.5.1.7
   Phosphoenolpyruvate + UDP-N-acetylglucosamine => Phosphate + UDP-N-acetylglucosamine enolpyruvate  (cytosol)

3. UDP-N-acetylmuramate:NADP+ oxidoreductase, EC 1.1.1.158, 1.3.1.98
   UDP-N-acetylglucosamine enolpyruvate + H+ + NADPH => NADP + UDP-MurNAc  (cytosol)